Organism: Solanum lycopersicum
Source: MapMan bin assignment (MapMan store resource 539)

Genes assigned to this bin (2):
- LOC101247586 (SNF7 family protein)
- LOC104645908 (vacuolar protein sorting-associated protein 2 homolog 2)

MapMan bin: Vesicle trafficking > endocytic trafficking > ESCRT-mediated sorting > ESCRT-III complex > component VPS2/CHMP2
Identifier: 22.3.1.3.3
Parent bin: Vesicle trafficking > endocytic trafficking > ESCRT-mediated sorting > ESCRT-III complex
